Organism: Photobacterium sanctipauli. Proteins placed by automatic annotation (unreviewed entries).

Member: 3-deoxy-8-phosphooctulonate synthase (EC 2.5.1.55). Genes: kdsA (C9I98_22285, A0A2T3NGR2)
  D-arabinose 5-phosphate + phosphoenolpyruvate + H2O = 3-deoxy-alpha-D-manno-2-octulosonate-8-phosphate + phosphate [RHEA:14053]
Member: Kdo2-lipid IVA acyltransferase (EC 2.3.1.241). Genes: lpxL (C9I98_05890, A0A2T3NYZ6), lpxL (C9I98_05885, A0A2T3NZ19)
  an alpha-Kdo-(2->4)-alpha-Kdo-(2->6)-lipid IVA + a fatty acyl-[ACP] = an alpha-Kdo-(2->4)-alpha-Kdo-(2->6)-(acyl)-lipid IVA + holo-[ACP] [RHEA:69396]
Member: acyl-Kdo2-lipid IVA acyltransferase (EC 2.3.1.243). Genes: msbB (C9I98_12985, A0A2T3NST7)
  an alpha-Kdo-(2->4)-alpha-Kdo-(2->6)-(acyl)-lipid IVA + a fatty acyl-[ACP] = an alpha-Kdo-(2->4)-alpha-Kdo-(2->6)-lipid A + holo-[ACP] [RHEA:69400]

Pathway: lipopolysaccharide biosynthesis (bacterial outer membrane biogenesis) in Photobacterium sanctipauli.
